Pyrimidine salvage in Methanolinea sp.

Genome GCA_016699325.1 (Euryarchaeota); 4 of 11 orthologous groups present.

- SsnA, Cytosine deaminase (COG0402; EC 3.5.4.1): IPI71_02190 (QQR71354.1, 346 aa), IPI71_02305 (QQR71372.1, 441 aa)
  cytosine + H2O + H(+) = uracil + NH4(+)
- Udk, Uridine kinase (COG0572; EC 2.7.1.48): IPI71_08475 (QQR71998.1, 318 aa)
  (1) uridine + ATP = UMP + ADP + H(+). (2) cytidine + ATP = CMP + ADP + H(+)
- DeoA, Thymidine phosphorylase (COG0213; EC 2.4.2.4): IPI71_03540 (QQR71590.1, 508 aa)
  thymidine + phosphate = 2-deoxy-alpha-D-ribose 1-phosphate + thymine
- NrdA, Ribonucleotide reductase alpha subunit (COG0209; EC 1.17.4.1): IPI71_07625 (QQR70535.1, 550 aa)
  a 2'-deoxyribonucleoside 5'-diphosphate + [thioredoxin]-disulfide + H2O = a ribonucleoside 5'-diphosphate + [thioredoxin]-dithiol
Not found in this genome: Cdd (COG0295), Upp (COG0035), PyrR (COG2065), NrdB (COG0208), Tdk (COG1435), Udp (COG2820), URH1 (COG1957)
